Organism: Lentibacillus salicampi. Proteins placed by automatic annotation (unreviewed entries).

Sub-pathway: acetyl-CoA from acetate
Step 1 of 2: acetate kinase (EC 2.7.2.1). Genes: ackA (E4U82_11445, A0A4Y9ABH6)
  acetate + ATP = acetyl phosphate + ADP [RHEA:11352]

Pathway: acetyl-CoA biosynthesis (metabolic intermediate biosynthesis) in Lentibacillus salicampi.
